dihydropteroate synthase (Dihydropteroate synthase type-1, sulI, UniProt P0C003)

Organism: Pseudomonas aeruginosa
EC: 2.5.1.15
Copies in the complex: 2

Reactions catalysed:
(2-amino-4-hydroxy-7,8-dihydropteridin-6-yl)methyl diphosphate + p-Aminobenzoic acid => Pyrophosphate + 7,8-Dihydropteroic acid

Function:
Catalyzes the condensation of para-aminobenzoate (pABA) with 6-hydroxymethyl-7,8-dihydropterin diphosphate (DHPt-PP) to form 7,8-dihydropteroate (H2Pte), the immediate precursor of folate derivatives.